DTTP biosynthesis in Methanosphaera stadtmanae DSM 3091

Class: Pyrimidine metabolism. Proteins placed by automatic annotation (unreviewed entries).

Other members. Genes: thyA (Msp_1237, Q2NEY9)
